Hopanoid biosynthesis in Streptomyces monashensis

Class: Secondary metabolite biosynthesis. Proteins placed by automatic annotation (unreviewed entries).

Other members. Genes: BIV23_37540 (A0A1S2PGZ8)
